Target: Fjx1
Organism: Mus musculus (translated from human by orthology)
Evidence: text mining, prediction, high-throughput screens or automatic expansion of pathway diagrams; not curated as such by hand
Identifier: Q8BQB4
Protein name: Four-jointed box protein 1

Text-mined or predicted regulation:
Rbpj (Recombining binding protein suppressor of hairless) induces transcription of Fjx1 [TFactS, DoRothEA confidence D; PMID 16145673]
Transcription factors without a cited paper, each regulates transcription of Fjx1: Cebpa [HOCOMOCO, JASPAR, PAZAR, DoRothEA confidence C]; Ctcf, E2f1, Egr1, Esr1, Fos, Hnf4a, Mitf, Stat1, Tfap2c [PAZAR, DoRothEA confidence D]; E2f4, Tp53 [ARACNe-GTEx, PAZAR, DoRothEA confidence D]; Ep300 [ENCODE-distal]; Max [ENCODE-proximal]; Snapc4 [ReMap, DoRothEA confidence D]